A KEGG organism pathway
Organism: Streptomyces ferrugineus (Prokaryotes > Bacteria > Actinomycetota > Streptomyces)
Derived from the reference map by orthology, which does not show that the pathway is active here.
Only part of this genome's gene assignments is listed here.

## Genes
- IM697_11230: ArsA family ATPase [K01551; EC 7.3.2.7, 7.3.-.-]
- ffs (IM697_02215): signal recognition particle 4.5S RNA [K01983]
- secA (IM697_06035): preprotein translocase subunit SecA [K03070; EC 7.4.2.8]
- secD (IM697_15095): preprotein translocase subunit SecD [K03072]
- secE (IM697_40845): preprotein translocase subunit SecE [K03073]
- secF (IM697_15100): preprotein translocase subunit SecF [K03074]
- secG (IM697_12385): preprotein translocase subunit SecG [K03075]
- secY (IM697_40605): preprotein translocase subunit SecY [K03076]
- lepB (IM697_05920): signal peptidase I [K03100; EC 3.4.21.89]
- lepB (IM697_35155): signal peptidase I [K03100; EC 3.4.21.89]
- lepB (IM697_35160): signal peptidase I [K03100; EC 3.4.21.89]
- lepB (IM697_35165): signal peptidase I [K03100; EC 3.4.21.89]
- lepB (IM697_35170): signal peptidase I [K03100; EC 3.4.21.89]
- IM697_11520: signal peptidase II [K03101; EC 3.4.23.36]
- ffh (IM697_35215): signal recognition particle protein [K03106; EC 3.6.5.4]
- ftsY (IM697_35245): fused signal recognition particle receptor [K03110]
- tatC (IM697_14410): sec-independent protein translocase protein TatC [K03118]
- yajC (IM697_15090): preprotein translocase subunit YajC [K03210]
- secD (IM697_44110): SecD/SecF fusion protein [K12257]

The pathway described above: Protein export - Streptomyces ferrugineus
KEGG pathway sfeu03060
Class: Genetic Information Processing > Folding, sorting and degradation

The protein export is the active transport of proteins from the cytoplasm to the exterior of the cell, or to the periplasmic compartment in Gram-negative bacteria. The sec dependent pathway is the general protein export system that transports newly synthesized proteins into or across the cell membrane. The translocation channel is formed from a conserved trimeric membrane protein complex, called the Sec61/SecY complex. The twin-arginine translocation (Tat) pathway is another protein transport system that transports folded proteins in bacteria, archaea, and chloroplasts. Many Tat systems comprise three functionally different membrane proteins, TatA, TatB, and TatC, but TatA and TatE seem to have overlapping functions, with TatA having by far the more important role.
